Organism: Desulfoluna spongiiphila. Proteins placed by automatic annotation (unreviewed entries).

Sub-pathway: indole and pyruvate from L-tryptophan
Step 1 of 1: tryptophanase (EC 4.1.99.1). Genes: tnaA (SAMN05216233_10392, A0A1G5CLS0)
  L-tryptophan + H2O = indole + pyruvate + NH4(+) [RHEA:19553]

Pathway: L-tryptophan degradation via pyruvate pathway (amino-acid degradation) in Desulfoluna spongiiphila.
